Clusters of the STRING functional association network
Organism: Pneumocystis murina B123

RAC1 GTPase cycle, and RHOF GTPase cycle: PNEG_03507, PNEG_03022, PNEG_01401, PNEG_02291, PNEG_01785, PNEG_03558, PNEG_02803, PNEG_00760, PNEG_03360, PNEG_02631, PNEG_02664, PNEG_00235
Ribonucleoprotein granule, and Eukaryotic translation initiation factor 4F complex: PNEG_04281, PNEG_03373, PNEG_03429, PNEG_03000, PNEG_02630, PNEG_03512, PNEG_03161, PNEG_01751, PNEG_03303, PNEG_01829, PNEG_03032, PNEG_01471, PNEG_03112, PNEG_02581, PAN3, PNEG_01926, PNEG_00539, PNEG_01528, PNEG_01583, PNEG_00806, PNEG_00321, PNEG_00452, PNEG_03535, PNEG_03615, PNEG_03412, PNEG_03276, PNEG_03021, LSM1, PNEG_02529, PNEG_01930, PNEG_01770, PNEG_01622, PAN2, PNEG_03292, PNEG_03320, PNEG_02477, PNEG_02072, PNEG_01778, PNEG_01597, PNEG_01016, PNEG_00720, PNEG_00206
P-body, and Eukaryotic translation initiation factor 4F complex: PNEG_04281, PNEG_03373, PNEG_03000, PNEG_02630, PNEG_03512, PNEG_01751, PNEG_01829, PNEG_03032, PNEG_01471, PNEG_03112, PNEG_02581, PAN3, PNEG_01926, PNEG_00539, PNEG_01528, PNEG_01583, PNEG_00806, PNEG_00321, PNEG_00452, PNEG_03615, PNEG_03412, PNEG_03276, PNEG_03021, LSM1, PNEG_02529, PNEG_01622, PAN2, PNEG_03292, PNEG_02477, PNEG_02072, PNEG_01778, PNEG_01597, PNEG_01016, PNEG_00720, PNEG_00206
P-body, and Eukaryotic translation initiation factor 4F complex: PNEG_04281, PNEG_03373, PNEG_03000, PNEG_03512, PNEG_01751, PNEG_01829, PNEG_03032, PNEG_03112, PNEG_02581, PAN3, PNEG_00539, PNEG_01528, PNEG_01583, PNEG_00321, PNEG_00452, PNEG_03615, PNEG_03412, PNEG_03276, PNEG_03021, LSM1, PNEG_02529, PNEG_01622, PAN2, PNEG_03292, PNEG_02072, PNEG_01778, PNEG_01016, PNEG_00720, PNEG_00206
Nuclear-transcribed mRNA poly(A) tail shortening, and Eukaryotic translation initiation factor 4F complex: PNEG_04281, PNEG_03373, PNEG_03000, PNEG_01751, PNEG_01829, PNEG_03032, PNEG_03112, PAN3, PNEG_00452, PNEG_03615, PNEG_02529, PNEG_01622, PAN2, PNEG_03292, PNEG_02072, PNEG_01778, PNEG_00720, PNEG_00206
Eukaryotic translation initiation factor 4F complex, and PAN complex: PNEG_04281, PNEG_03373, PNEG_03000, PNEG_01751, PNEG_03112, PAN3, PNEG_00452, PNEG_01622, PAN2, PNEG_00206
Activation of the mRNA upon binding of the cap-binding complex and eIFs, and subsequent binding to 43S: PNEG_04281, PNEG_03000, PNEG_03112, PNEG_00452, PNEG_01622
RHOF GTPase cycle, and CD28 dependent Vav1 pathway: PNEG_03022, PNEG_01401, PNEG_02291, PNEG_00760, PNEG_02631
CCR4-NOT complex: PNEG_01829, PNEG_03032, PNEG_02529, PNEG_03292, PNEG_02072, PNEG_00720
Methylguanosine-cap decapping, and FDF domain: PNEG_03512, PNEG_02581, PNEG_00539, PNEG_01528, PNEG_01583, PNEG_00321, PNEG_03412, PNEG_03276, PNEG_03021, LSM1, PNEG_01016
Deadenylation-dependent decapping of nuclear-transcribed mRNA: PNEG_01583, PNEG_00321, PNEG_03276, PNEG_03021, LSM1, PNEG_01016
SMN complex, and Protein arginine N-methyltransferase: PNEG_01654, PNEG_03206, PNEG_00849, PNEG_00762, PNEG_01469, PNEG_00276, PNEG_01335
mRNA polyadenylation, and DNA-templated transcription, termination: PNEG_03508, PNEG_03523, PNEG_03301, PNEG_03132, PNEG_02900, PNEG_02985, PNEG_02728, PNEG_02778, PNEG_02263, PNEG_03446, PNEG_03202, PNEG_03171, PNEG_03131, PNEG_01596, PNEG_02837, PNEG_02446, PNEG_02591, PNEG_02538, PNEG_01720, PNEG_00453, PNEG_01451, PNEG_00120, PNEG_00152, PNEG_01143, PNEG_01028, CLP1, PNEG_00519, PNEG_00227, PNEG_02193, PNEG_00809, PNEG_00438, PNEG_00477, PNEG_01255, PNEG_00454, PNEG_00153
mRNA polyadenylation, and DNA-templated transcription, termination: PNEG_03508, PNEG_03523, PNEG_03301, PNEG_03132, PNEG_02900, PNEG_02985, PNEG_02728, PNEG_02778, PNEG_02263, PNEG_03446, PNEG_03171, PNEG_03131, PNEG_01596, PNEG_02446, PNEG_02591, PNEG_00453, PNEG_01451, PNEG_00120, PNEG_00152, PNEG_01028, CLP1, PNEG_00227, PNEG_02193, PNEG_00809, PNEG_00438, PNEG_00477, PNEG_00454
mRNA polyadenylation: PNEG_03523, PNEG_03301, PNEG_03132, PNEG_02728, PNEG_02263, PNEG_03446, PNEG_03171, PNEG_03131, PNEG_01596, PNEG_02446, PNEG_02591, PNEG_01451, PNEG_00120, PNEG_00152, CLP1, PNEG_00227, PNEG_00809, PNEG_00438, PNEG_00477
mRNA cleavage and polyadenylation specificity factor complex: PNEG_03301, PNEG_03132, PNEG_02728, PNEG_02263, PNEG_03131, PNEG_01596, PNEG_02446, PNEG_00120, PNEG_00152, PNEG_00227, PNEG_00809, PNEG_00438, PNEG_00477
mRNA cleavage and polyadenylation specificity factor complex: PNEG_02728, PNEG_02263, PNEG_00120, PNEG_00152, PNEG_00227, PNEG_00477
mRNA polyadenylation: PNEG_03523, PNEG_03446, PNEG_03171, PNEG_01451, CLP1
DNA-templated transcription, termination: PNEG_03508, PNEG_02900, PNEG_02985, PNEG_02778, PNEG_00453, PNEG_02193, PNEG_00454
Ku70:Ku80 complex, and Cyclin PHO80-like: PNEG_03202, PNEG_02837, PNEG_01720, PNEG_00519, PNEG_01255
Nuclear pore, and Nucleocytoplasmic carrier activity: PNEG_04338, PNEG_03183, PNEG_03249, PNEG_02844, PNEG_02855, PNEG_02481, PNEG_02410, PNEG_01938, PNEG_03413, PNEG_03323, PNEG_01427, PNEG_01442, PNEG_02924, PNEG_02727, PNEG_02427, PNEG_02459, PNEG_02271, PNEG_00921, PNEG_02533, PNEG_02074, PNEG_02230, PNEG_02103, PNEG_01956, PNEG_01988, PNEG_00311, PNEG_00441, PNEG_01725, PNEG_00471, PNEG_01724, PNEG_01446, PNEG_00124, PNEG_01167, PNEG_00802, PNEG_00180, PNEG_03587, PNEG_03427, PNEG_01991, PNEG_02006, PNEG_01502, PNEG_01564, PNEG_01638, PNEG_01308, PNEG_00313, PNEG_00046, PNEG_00212, PNEG_00241, PNEG_03250, PNEG_01419, PNEG_01438, PNEG_01575, PNEG_01376, PNEG_00888, PNEG_00706, PNEG_00290, PNEG_00068, PNEG_00225
Nuclear pore, and RHO GTPases Activate NADPH Oxidases: PNEG_03249, PNEG_02844, PNEG_02855, PNEG_02481, PNEG_02410, PNEG_01938, PNEG_03413, PNEG_02727, PNEG_02427, PNEG_02459, PNEG_02271, PNEG_00921, PNEG_02533, PNEG_02230, PNEG_02103, PNEG_01956, PNEG_00441, PNEG_01725, PNEG_00471, PNEG_01724, PNEG_01446, PNEG_00124, PNEG_01167, PNEG_00802, PNEG_03587, PNEG_01991, PNEG_02006, PNEG_01502, PNEG_01564, PNEG_00046, PNEG_00241, PNEG_03250, PNEG_01419, PNEG_01438, PNEG_01575, PNEG_01376, PNEG_00888, PNEG_00068, PNEG_00225
Nuclear pore, and RHO GTPases Activate NADPH Oxidases: PNEG_03249, PNEG_02844, PNEG_02855, PNEG_02481, PNEG_02410, PNEG_01938, PNEG_03413, PNEG_02727, PNEG_02427, PNEG_02459, PNEG_02271, PNEG_00921, PNEG_02533, PNEG_02230, PNEG_02103, PNEG_01956, PNEG_00441, PNEG_01725, PNEG_01724, PNEG_01446, PNEG_00124, PNEG_01167, PNEG_03587, PNEG_01991, PNEG_00046, PNEG_00241, PNEG_03250, PNEG_01419, PNEG_01438, PNEG_01575, PNEG_00888, PNEG_00068, PNEG_00225
Nuclear pore: PNEG_03249, PNEG_02844, PNEG_02855, PNEG_02481, PNEG_02410, PNEG_01938, PNEG_03413, PNEG_02727, PNEG_02427, PNEG_02459, PNEG_02271, PNEG_00921, PNEG_02230, PNEG_02103, PNEG_01956, PNEG_01725, PNEG_01724, PNEG_01446, PNEG_00124, PNEG_01991, PNEG_00241, PNEG_03250, PNEG_01419, PNEG_01438, PNEG_01575, PNEG_00888, PNEG_00068
Structural constituent of nuclear pore, and Nuclear RNA export factor complex: PNEG_03249, PNEG_02844, PNEG_02481, PNEG_02410, PNEG_01938, PNEG_03413, PNEG_02727, PNEG_02459, PNEG_02271, PNEG_00921, PNEG_02230, PNEG_02103, PNEG_01956, PNEG_01725, PNEG_01724, PNEG_01446, PNEG_01991, PNEG_00241, PNEG_01419, PNEG_01438, PNEG_00888, PNEG_00068
Structural constituent of nuclear pore: PNEG_02844, PNEG_02481, PNEG_01938, PNEG_02727, PNEG_02271, PNEG_02103, PNEG_01725, PNEG_01724, PNEG_01446, PNEG_01991, PNEG_01419, PNEG_01438, PNEG_00888
Nuclear pore complex, and Nup133 N terminal like: PNEG_02844, PNEG_02481, PNEG_02103, PNEG_01991, PNEG_01438, PNEG_00888
Nuclear RNA export factor complex, and Protein export from nucleus: PNEG_02410, PNEG_02459, PNEG_00921, PNEG_02230, PNEG_01956
Nucleocytoplasmic carrier activity, and Nuclear matrix: PNEG_04338, PNEG_03183, PNEG_03323, PNEG_01442, PNEG_02924, PNEG_02074, PNEG_01988, PNEG_00180, PNEG_01638, PNEG_01308, PNEG_00212, PNEG_00706, PNEG_00290
Nucleocytoplasmic carrier activity, and Nuclear matrix: PNEG_03183, PNEG_03323, PNEG_01442, PNEG_02074, PNEG_01988, PNEG_00180, PNEG_01638, PNEG_01308
Transcription export complex 2, and SAC3/GANP family: PNEG_02082, PNEG_03559, PNEG_02324, PNEG_00710, PNEG_01723, PNEG_00786
MAPK1 (ERK2) activation, and MAP kinase kinase kinase activity: PNEG_02958, PNEG_03239, PNEG_01806, PNEG_01237, PNEG_00279, PNEG_00717
Citrate cycle (TCA cycle), and Alpha-amino acid catabolic process: PNEG_04315, PNEG_03283, PNEG_02625, PNEG_02663, PNEG_03479, PNEG_03167, PNEG_01994, PNEG_02019, PNEG_03191, PNEG_01687, PNEG_03044, PNEG_02952, PNEG_02694, PNEG_02805, PNEG_02661, PNEG_00640, PNEG_00705, PNEG_02023, PNEG_02032, PNEG_00915, PNEG_00954, PNEG_00964, PNEG_00676, PNEG_00351, PNEG_00020, PNEG_00089, PNEG_03370, PNEG_03175, PNEG_02734, PNEG_02441, PNEG_02570, PNEG_01968, PNEG_01340, PNEG_00344, PNEG_00490, PNEG_03397, PNEG_02733, PNEG_02061, PNEG_01688, PNEG_01534, PNEG_01289, PNEG_00883, PNEG_00913, PNEG_00097
Citrate cycle (TCA cycle), and 2-oxoglutarate metabolic process: PNEG_04315, PNEG_03283, PNEG_02625, PNEG_02663, PNEG_03479, PNEG_03167, PNEG_01994, PNEG_03191, PNEG_01687, PNEG_03044, PNEG_02952, PNEG_02694, PNEG_02805, PNEG_02661, PNEG_00640, PNEG_00705, PNEG_02023, PNEG_02032, PNEG_00954, PNEG_00964, PNEG_00351, PNEG_00020, PNEG_03370, PNEG_03175, PNEG_02734, PNEG_02441, PNEG_02570, PNEG_01968, PNEG_00344, PNEG_00490, PNEG_03397, PNEG_02733, PNEG_02061, PNEG_01688, PNEG_01534, PNEG_01289, PNEG_00883, PNEG_00913, PNEG_00097
Citrate cycle (TCA cycle), and 2-oxoglutarate metabolic process: PNEG_03283, PNEG_02625, PNEG_02663, PNEG_03479, PNEG_03167, PNEG_01994, PNEG_03191, PNEG_01687, PNEG_03044, PNEG_02952, PNEG_02694, PNEG_02805, PNEG_02661, PNEG_00705, PNEG_00954, PNEG_00964, PNEG_00351, PNEG_03370, PNEG_03175, PNEG_02734, PNEG_02441, PNEG_02570, PNEG_01968, PNEG_00344, PNEG_00490, PNEG_03397, PNEG_02733, PNEG_01688, PNEG_01534, PNEG_01289, PNEG_00883, PNEG_00913, PNEG_00097
Citrate cycle (TCA cycle): PNEG_03283, PNEG_02625, PNEG_02663, PNEG_03479, PNEG_03167, PNEG_01994, PNEG_03191, PNEG_01687, PNEG_03044, PNEG_02694, PNEG_02805, PNEG_00705, PNEG_00954, PNEG_00964, PNEG_03370, PNEG_03175, PNEG_02734, PNEG_02570, PNEG_01968, PNEG_00344, PNEG_00490, PNEG_03397, PNEG_02733, PNEG_01688, PNEG_01534, PNEG_01289, PNEG_00883, PNEG_00097
Citrate cycle (TCA cycle): PNEG_03283, PNEG_02625, PNEG_03167, PNEG_01994, PNEG_03191, PNEG_02694, PNEG_02805, PNEG_00705, PNEG_00954, PNEG_03370, PNEG_03175, PNEG_02734, PNEG_02570, PNEG_00344, PNEG_00490, PNEG_02733, PNEG_01534, PNEG_01289, PNEG_00883, PNEG_00097
Tricarboxylic acid cycle, and ATP citrate synthase activity: PNEG_02625, PNEG_00954, PNEG_03175, PNEG_02734, PNEG_02570, PNEG_00490, PNEG_02733, PNEG_01534, PNEG_01289, PNEG_00883, PNEG_00097
Citrate metabolic process, and Malate metabolic process: PNEG_02625, PNEG_03175, PNEG_02734, PNEG_02570, PNEG_00490, PNEG_02733
Fumarate reductase complex: PNEG_00954, PNEG_01534, PNEG_01289, PNEG_00883, PNEG_00097
